Amino sugar and nucleotide sugar metabolism - Myotis davidii (David's myotis)
KEGG pathway myd00520
Organism: Myotis davidii (David's myotis) (Eukaryotes > Animals > Mammals > Chiroptera)
Genes are placed on KEGG's reference pathway by orthology. The organism may not use every step.
Class: Metabolism > Glycan biosynthesis and metabolism

UDP-GlcNAc biosynthesis, eukaryotes, Fru-6P => UDP-GlcNAc (module M00892, complete in this genome)
Step 1: D-Fructose 6-phosphate => D-Glucosamine 6-phosphate. L-Glutamine + D-Fructose 6-phosphate <=> L-Glutamate + D-Glucosamine 6-phosphate (R00768, EC 2.6.1.16). Catalysed by glutamine---fructose-6-phosphate transaminase (isomerizing): GFPT2 (102755802), GFPT1 (102757294).
Step 2: D-Glucosamine 6-phosphate => N-Acetyl-D-glucosamine 6-phosphate. Acetyl-CoA + D-Glucosamine 6-phosphate <=> CoA + N-Acetyl-D-glucosamine 6-phosphate (R02058, EC 2.3.1.4). Catalysed by glucosamine-phosphate N-acetyltransferase: GNPNAT1 (102773010).
Step 3: N-Acetyl-D-glucosamine 6-phosphate <=> N-Acetyl-alpha-D-glucosamine 1-phosphate (R08193, EC 5.4.2.3). Catalysed by phosphoacetylglucosamine mutase: PGM3 (102762958).
Step 4: N-Acetyl-alpha-D-glucosamine 1-phosphate => UDP-N-acetyl-alpha-D-glucosamine. UTP + N-Acetyl-alpha-D-glucosamine 1-phosphate <=> Diphosphate + UDP-N-acetyl-alpha-D-glucosamine (R00416, EC 2.7.7.23). Catalysed by UDP-N-acetylglucosamine/UDP-N-acetylgalactosamine diphosphorylase: UAP1 (102752558), UAP1L1 (102775206).

UDP-Glc biosynthesis, Glc => UDP-Glc (module M00549, complete in this genome)
Step 1: alpha-D-Glucose => alpha-D-Glucose 6-phosphate. ATP + alpha-D-Glucose <=> ADP + alpha-D-Glucose 6-phosphate (R01786, EC 2.7.1.1, 2.7.1.2). Catalysed by hexokinase: HK3 (102760926), HKDC1 (102762722), HK1 (102763004), HK2 (102767710); glucokinase: GCK (102757162).
Step 2: alpha-D-Glucose 6-phosphate <=> D-Glucose 1-phosphate. D-Glucose 1-phosphate <=> alpha-D-Glucose 6-phosphate (R00959, EC 5.4.2.2). Catalysed by phosphoglucomutase: PGM1 (102754573); phosphoglucomutase / phosphopentomutase: PGM2 (102771622).
Step 3: D-Glucose 1-phosphate <=> UDP-glucose. UTP + D-Glucose 1-phosphate <=> Diphosphate + UDP-glucose (R00289, EC 2.7.7.9). Catalysed by UTP--glucose-1-phosphate uridylyltransferase: UGP2 (102757497).

GDP-Man biosynthesis, Man => GDP-Man (module M01015, complete in this genome)
Step 1: D-Mannose => D-Mannose 6-phosphate. ATP + D-Mannose <=> ADP + D-Mannose 6-phosphate (R01326, EC 2.7.1.1). Catalysed by hexokinase: HK3, HKDC1, HK1, HK2.
Step 2: D-Mannose 6-phosphate <=> D-Mannose 1-phosphate (R01818, EC 5.4.2.8). Catalysed by phosphomannomutase: PMM2 (102764639), PMM1 (102772736).
Step 3: D-Mannose 1-phosphate <=> GDP-mannose. GTP + D-Mannose 1-phosphate <=> Diphosphate + GDP-mannose (R00885, EC 2.7.7.13). Catalysed by mannose-1-phosphate guanylyltransferase: GMPPA (102761203), GMPPB (102769635).

UDP-Gal biosynthesis, Gal => UDP-Gal (module M00554, complete in this genome)
Step 1: alpha-D-Galactose => alpha-D-Galactose 1-phosphate. ATP + alpha-D-Galactose <=> ADP + alpha-D-Galactose 1-phosphate (R01092, EC 2.7.1.6). Catalysed by galactokinase: GALK1 (102761109).
Step 2: alpha-D-Galactose 1-phosphate <=> UDP-alpha-D-galactose. UDP-glucose + alpha-D-Galactose 1-phosphate <=> D-Glucose 1-phosphate + UDP-alpha-D-galactose (R00955, EC 2.7.7.12). Catalysed by UDPglucose--hexose-1-phosphate uridylyltransferase: GALT (102774650).

GDP-L-Fuc biosynthesis, L-Fuc => GDP-L-Fuc (module M01001, complete in this genome)
Step 1: L-Fucose => L-Fucose 1-phosphate. ATP + L-Fucose <=> ADP + L-Fucose 1-phosphate (R03161, EC 2.7.1.52). Catalysed by fucokinase: FCSK (102756628).
Step 2: L-Fucose 1-phosphate <=> GDP-L-fucose. GTP + L-Fucose 1-phosphate <=> Diphosphate + GDP-L-fucose (R01951, EC 2.7.7.30). Catalysed by fucose-1-phosphate guanylyltransferase: FPGT (102761555).

UDP-Xyl/L-Ara biosynthesis, UDP-Glc => UDP-Xyl => UDP-L-Ala (module M00997, partly present)
Step 1: UDP-glucose => UDP-glucuronate. UDP-glucose + H2O + 2 NAD+ <=> UDP-glucuronate + 2 NADH + 2 H+ (R00286, EC 1.1.1.22). Catalysed by UDPglucose 6-dehydrogenase: UGDH (102760815).
Step 2: UDP-glucuronate => UDP-D-xylose. UDP-glucuronate <=> UDP-D-xylose + CO2 (R01384, EC 4.1.1.35). Catalysed by UDP-glucuronate decarboxylase: UXS1 (102773332).
Step 3: UDP-D-xylose <=> UDP-L-arabinose. Reaction R01473. No gene is listed for this step.

Further reactions
* N-Acetyl-alpha-D-galactosamine 1-phosphate <=> UDP-N-acetyl-D-galactosamine. UTP + N-Acetyl-alpha-D-galactosamine 1-phosphate <=> Diphosphate + UDP-N-acetyl-D-galactosamine (R10183, EC 2.7.7.83). Catalysed by UDP-N-acetylglucosamine/UDP-N-acetylgalactosamine diphosphorylase: UAP1, UAP1L1.
* N-Acetyl-D-glucosamine => N-Acetyl-D-glucosamine 6-phosphate. ATP + N-Acetyl-D-glucosamine <=> ADP + N-Acetyl-D-glucosamine 6-phosphate (R01201, EC 2.7.1.59). Catalysed by N-acetylglucosamine kinase: NAGK (102754211).
* D-Fructose 6-phosphate <=> D-Mannose 6-phosphate. D-Mannose 6-phosphate <=> D-Fructose 6-phosphate (R00772, EC 5.3.1.8). Catalysed by mannose-6-phosphate isomerase: MPI (102759409).
* UDP-glucose <=> UDP-alpha-D-galactose (R00291, EC 5.1.3.2). Catalysed by UDP-glucose 4-epimerase: GALE (102773032).
* D-Glucosamine 6-phosphate => D-Fructose 6-phosphate. D-Glucosamine 6-phosphate + H2O <=> D-Fructose 6-phosphate + Ammonia (R00765, EC 3.5.99.6). Catalysed by glucosamine-6-phosphate deaminase: GNPDA1 (102764891), 102769417, GNPDA2 (102769683).
* Chitin => N-Acetyl-D-glucosamine. Chitin + H2O <=> N-Acetyl-D-glucosamine + Chitin (R01206, EC 3.2.1.14). Catalysed by chitinase: 102757108.
* N-Acetyl-D-glucosamine <=> N-Acetyl-D-mannosamine (R01207, EC 5.1.3.8). Catalysed by N-acylglucosamine 2-epimerase: RENBP (102758001).
* N-Acetyl-D-mannosamine => N-Acetyl-D-mannosamine 6-phosphate. ATP + N-Acetyl-D-mannosamine <=> ADP + N-Acetyl-D-mannosamine 6-phosphate (R02705, EC 2.7.1.60). Catalysed by bifunctional UDP-N-acetylglucosamine 2-epimerase / N-acetylmannosamine kinase: GNE (102758800).
* N-Acetyl-D-glucosamine 6-phosphate => D-Glucosamine 6-phosphate. N-Acetyl-D-glucosamine 6-phosphate + H2O <=> D-Glucosamine 6-phosphate + Acetate (R02059, EC 3.5.1.25). Catalysed by N-acetylglucosamine-6-phosphate deacetylase: AMDHD2 (102768053).
* D-Glucosamine => D-Glucosamine 6-phosphate. ATP + D-Glucosamine <=> ADP + D-Glucosamine 6-phosphate (R01961, EC 2.7.1.1). Catalysed by hexokinase: HK3, HKDC1, HK1, HK2.
* Chitin => Chitobiose. Chitin + H2O <=> Chitobiose + Chitin (R02334, EC 3.2.1.14). Catalysed by chitinase: 102757108.
* Chitobiose => N-Acetyl-D-glucosamine. Chitobiose + H2O <=> 2 N-Acetyl-D-glucosamine (R00022, EC 3.2.1.52). Catalysed by hexosaminidase: HEXB (102753556), HEXA (102756156).
* alpha-D-Glucose 6-phosphate <=> beta-D-Fructose 6-phosphate (R02740, EC 5.3.1.9). Catalysed by glucose-6-phosphate isomerase: GPI (102753965).
* alpha-D-Glucose 6-phosphate <=> D-Fructose 6-phosphate (R13199, EC 5.3.1.9). Catalysed by glucose-6-phosphate isomerase: GPI.
* D-Fructose => D-Fructose 6-phosphate. ATP + D-Fructose <=> ADP + D-Fructose 6-phosphate (R00760, EC 2.7.1.1). Catalysed by hexokinase: HK3, HKDC1, HK1, HK2.
* N-Acetyl-D-galactosamine => N-Acetyl-alpha-D-galactosamine 1-phosphate. N-Acetyl-D-galactosamine + ATP <=> N-Acetyl-alpha-D-galactosamine 1-phosphate + ADP (R08967, EC 2.7.1.157). Catalysed by N-acetylgalactosamine kinase: GALK2 (102759909).

Modules complete in this genome
* UDP-Glc biosynthesis, Glc => UDP-Glc (M00549)
* UDP-Gal biosynthesis, Gal => UDP-Gal (M00554)
* UDP-GlcNAc biosynthesis, eukaryotes, Fru-6P => UDP-GlcNAc (M00892)
* UDP-GlcNAc biosynthesis, GlcNAc => UDP-GlcNAc (M01003)
* GDP-Man biosynthesis, Man => GDP-Man (M01015)
* GDP-L-Fuc biosynthesis, L-Fuc => GDP-L-Fuc (M01001)
* GDP-Man biosynthesis, Fru-6P => GDP-Man (M01000)
